Organism: Trochodendron aralioides
Source: MapMan bin assignment (PLAZA 5.0)

Genes assigned to this bin (10):
TAR362G0663, TAR362G1333, TAR365G0714, TAR371G0311, TAR374G1402, TAR629G1969, TAR633G1208, TAR633G2797, TAR636G1725, TAR636G3378

MapMan bin: RNA processing > mRNA sequestration > mRNA endoribonuclease (G3BP)
Identifier: 16.8.1
Parent bin: RNA processing > mRNA sequestration
